Biosynthesis of siderophore group nonribosomal peptides - Escherichia marmotae
KEGG pathway ema01053
Organism: Escherichia marmotae (Prokaryotes > Bacteria > Enterobacteria > Escherichia)
Genes are placed on KEGG's reference pathway by orthology. The organism may not use every step.
Class: Metabolism > Metabolism of terpenoids and polyketides

Reactions
- Chorismate <=> Isochorismate (R01717, EC 5.4.4.2). Catalysed by isochorismate synthase: C1192_09745; menaquinone-specific isochorismate synthase: C1192_00555.
- Isochorismate => (2S,3S)-2,3-Dihydro-2,3-dihydroxybenzoate. Isochorismate + H2O <=> (2S,3S)-2,3-Dihydro-2,3-dihydroxybenzoate + Pyruvate (R03037, EC 3.3.2.1). Catalysed by bifunctional isochorismate lyase / aryl carrier protein: C1192_09735.
- (2S,3S)-2,3-Dihydro-2,3-dihydroxybenzoate => 2,3-Dihydroxybenzoate. (2S,3S)-2,3-Dihydro-2,3-dihydroxybenzoate + NAD+ <=> 2,3-Dihydroxybenzoate + NADH + H+ (R01505, EC 1.3.1.28). Catalysed by 2,3-dihydro-2,3-dihydroxybenzoate dehydrogenase: C1192_09730.
- 2,3-Dihydroxybenzoate => Enterochelin. 6 ATP + 3 2,3-Dihydroxybenzoate + 3 L-Serine <=> Enterochelin + 6 AMP + 6 Diphosphate (R07644, EC 6.3.2.14). Catalysed by bifunctional isochorismate lyase / aryl carrier protein: C1192_09735; enterobactin synthetase component D / holo-[acyl-carrier protein] synthase: C1192_09800; 2,3-dihydroxybenzoate---[aryl-carrier protein] ligase: entE (C1192_09740); L-serine---[L-seryl-carrier protein] ligase: entF (C1192_09780).

Other genes on the map
- [EC:6.3.2.14: 2.7.8.-]
- C1192_09725: proofreading thioesterase EntH [K24147]
